Chlamydia trachomatis RC-F(s)/852
=================================

Carbohydrate-active enzymes of this genome, by CAZy family (locus or protein name [GenBank protein]).
Taxonomy ID: 907265
Lineage: cellular organisms; Bacteria; Pseudomonadati; PVC group; Chlamydiota; Chlamydiia; Chlamydiales; Chlamydiaceae; Chlamydia/Chlamydophila group; Chlamydia; Chlamydia trachomatis
Glycoside Hydrolases (GH) in 3 proteins; GlycosylTransferases (GT) in 8 proteins; Carbohydrate Esterases (CE) in 1 proteins; Carbohydrate-Binding Modules (CBM) in 4 proteins

GH171 (1): CTRC852_03240 [AGR95884.1]
GT5 (1): CTRC852_04470 (GlgA) [AGR96129.1]
GT19 (1): CTRC852_02185 (LpxB) [AGR95676.1]
GT28 (1): CTRC852_04275 (MurG) [AGR96090.1]
GT30 (1): CTRC852_01110 [AGR95463.1]
GT35 (1): CTRC852_01315 [AGR95504.1]
GT44 (1): CTRC852_00870 (fragment) [AGR95421.1]
GT119 (2): CTRC852_04270 [AGR96089.1]; CTRC852_03930 [AGR96021.1]
CE11 (1): CTRC852_02865 (LpxC) [AGR95811.1]
CBM48+GH13 (2): CTRC852_04855 [AGR96205.1]; CTRC852_00225 [AGR95305.1]
CBM50 (1): CTRC852_03220 [AGR95880.1]
CBM50+CBM50 (1): CTRC852_04265 [AGR96088.1]